One subsystem of AGORA2 Reyranella massiliensis 521, a genome-scale metabolic model of Reyranella massiliensis 521, version 2.01: 7 reactions and 7 genes.

- Water + N6-Acetyl-LL-2,6-diaminoheptanedioate <-> LL-2,6-Diaminoheptanedioate + Acetate in the cytosol. N-acetyl-L,L-diaminopimelate deacetylase (EC 3.5.1.47), encoded by BN60_RS01120 or BN60_RS19435. MetaNetX MNXR6536.
- LL-2,6-Diaminoheptanedioate <-> meso-2,6-Diaminoheptanedioate in the cytosol. diaminopimelate epimerase (EC 5.1.1.7), encoded by BN60_RS26030. MetaNetX MNXR1432.
- meso-2,6-Diaminoheptanedioate + proton -> Carbon dioxide + L-lysine in the cytosol. diaminopimelate decarboxylase (EC 4.1.1.20), encoded by BN60_RS15075. MetaNetX MNXR1430.
- L-lysine <-> (3S)-3,6-Diaminohexanoate in the cytosol. Lysine 2,3-aminomutase (EC 5.4.3.2), encoded by BN60_RS23605. MetaNetX MNXR3345.
- L-2-Amino-6-oxopimelate -> Water + proton + 2,3,4,5-Tetrahydrodipicolinate in the cytosol. L-2-Amino-6-oxopimelate conversion to 2,3,4,5-Tetrahydrodipicolinate (spontaneous), no gene assigned. MetaNetX MNXR15641.
- Water + Succinyl-CoA + 2,3,4,5-Tetrahydrodipicolinate -> Coenzyme A + N-Succinyl-2-L-amino-6-oxoheptanedioate in the cytosol. tetrahydrodipicolinate succinylase (EC 2.3.1.117), encoded by BN60_RS24880. MetaNetX MNXR5036.
- Water + N-Succinyl-LL-2,6-diaminoheptanedioate -> LL-2,6-Diaminoheptanedioate + Succinate in the cytosol. succinyl-diaminopimelate desuccinylase (EC 3.5.1.18), encoded by BN60_RS20355. MetaNetX MNXR4792.

Genes: BN60_RS01120, BN60_RS19435, BN60_RS15075, BN60_RS26030, BN60_RS23605, BN60_RS20355, BN60_RS24880

Subsystem: Lysine metabolism